MapMan bin: Cell wall organisation > hemicellulose > arabinogalactan > biosynthesis
Species: Solanum tuberosum
Database: MapMan bin assignment (PLAZA 5.0)
Identifier: 21.2.5.1
Parent bin: Cell wall organisation > hemicellulose > arabinogalactan
Child terms with annotated genes: Cell wall organisation > hemicellulose > arabinogalactan > biosynthesis > beta-1,3-galactosyltransferase (10); Cell wall organisation > hemicellulose > arabinogalactan > biosynthesis > beta-1,6-galactosyltransferase (1); Cell wall organisation > hemicellulose > arabinogalactan > biosynthesis > beta-1,6-glucuronosyltransferase (3)

Cell wall organisation > hemicellulose > arabinogalactan > biosynthesis > beta-1,3-galactosyltransferase (10):
LOC102588772, LOC102605956, LOC102586590, LOC102578966, LOC102604293, LOC102605545, LOC102590435, PGSC0003DMG400032800, LOC102587212, PGSC0003DMG400029368

Cell wall organisation > hemicellulose > arabinogalactan > biosynthesis > beta-1,6-galactosyltransferase (1):
- LOC102603840 (beta-1,6-galactosyltransferase GALT29A)

Cell wall organisation > hemicellulose > arabinogalactan > biosynthesis > beta-1,6-glucuronosyltransferase (3):
- LOC102579053 (beta-glucuronosyltransferase GlcAT14B-like)
- LOC102598209 (beta-glucuronosyltransferase GlcAT14B)
- LOC102579812 (beta-glucuronosyltransferase GlcAT14C)
